AGORA2 Kluyvera intermedia FOSA7093, a genome-scale metabolic model of Kluyvera intermedia FOSA7093: subsystems with one or two reactions
Reactions are grouped by the subsystem they have in other AGORA2 strains.

Carbon fixation pathways in prokaryotes
- 3-hydroxypropanoyl-CoA(4-) ⇌ Water + acryloyl-CoA(4-) in the cytoplasm. 3-Hydroxypropionyl-CoA hydro-lyase, encoded by AB182_RS06680 or AB182_RS23930.

Aminobenzoate degradation
- 4-nitrophenyl phosphate(2-) + Water → proton + hydrogenphosphate + 4-Hydroxynitrobenzene, p-Nitrophenol in the cytoplasm. 4-Nitrophenyl phosphate phosphohydrolase (EC 3.1.3.1, 3.1.3.2, 3.1.3.41), encoded by AB182_RS20050.
- Benzamide + Water → benzoate + Ammonium in the cytoplasm. Acylamide aminohydrolase (EC 3.5.1.4), encoded by AB182_RS20490.

Transport, extracellular
- Benzamide [extracellular] ⇌ Benzamide [periplasm]. Benzamide diffusion extracellular to periplasm, no gene assigned.
- proton + Indolepyruvate ⇌ Carbon dioxide + indol-3-ylacetaldehyde in the cytoplasm. Indole-3-pyruvate decarboxylase (EC 4.1.1.43, 4.1.1.74), encoded by AB182_RS17570.

Biosynthesis of siderophore group nonribosomal peptides
- Water + Isochorismate → 2,3-Dihydro-2,3-dihydroxybenzoate + Pyruvate in the cytoplasm. isochorismatase (EC 3.3.2.1), encoded by AB182_RS18155 or AB182_RS20095 or AB182_RS26550.
- 2,3-Dihydro-2,3-dihydroxybenzoate + Nicotinamide adenine dinucleotide ⇌ 2,3-Dihydroxybenzoate + proton + Nicotinamide adenine dinucleotide - reduced in the cytoplasm. 2,3-dihydro-2,3-dihydroxybenzoate dehydrogenase (EC 1.3.1.28), encoded by AB182_RS18150.

Nucleotide sugar metabolism
- dTTP + D-Glucose 1-phosphate + proton → dTDP-glucose(2-) + Diphosphate in the cytoplasm. Glucose-1-Phosphate Thymidylyltransferase (EC 2.7.7.24), encoded by AB182_RS07895.
- dTDP-glucose(2-) → dTDP-4-dehydro-6-deoxy-alpha-D-glucose(2-) + Water in the cytoplasm. DTDPglucose 4, 6-Dehydratase (EC 4.2.1.46), encoded by AB182_RS07960 or AB182_RS07890.

tRNA Charging
- L-Glutamyl-tRNA(Glu) + proton + Nicotinamide adenine dinucleotide phosphate - reduced → L-Glutamate 1-semialdehyde + Nicotinamide adenine dinucleotide phosphate + tRNA (Glu) in the cytoplasm. glutamyl-tRNA reductase (EC 1.2.1.70), encoded by AB182_RS13520.
- ATP + L-glutamate + tRNA (Glu) → AMP + L-Glutamyl-tRNA(Glu) + Diphosphate in the cytoplasm. Glutamyl-tRNA synthetase (EC 6.1.1.17), encoded by AB182_RS06385.

Miscellaneous
- Carbon dioxide + Water ⇌ proton + Bicarbonate in the cytoplasm. Carboxylic Acid Dissociation (EC 4.2.1.1), encoded by AB182_RS21065.

Drug metabolism
- ATP [cytoplasm] + Water [cytoplasm] + potassium [periplasm] → ADP [cytoplasm] + proton [periplasm] + potassium [cytoplasm] + hydrogenphosphate [cytoplasm]. H+/K+ Gastric/Non-Gastric P-ATPase And ABC ATPase, periplasmatic (EC 3.6.3.10, 3.6.3.12), no gene assigned.
- 2 proton [periplasm] + Nicotinamide adenine dinucleotide - reduced [cytoplasm] + Nicotinamide adenine dinucleotide phosphate [cytoplasm] → 2 proton [cytoplasm] + Nicotinamide adenine dinucleotide [cytoplasm] + Nicotinamide adenine dinucleotide phosphate - reduced [cytoplasm]. NAD(P) transhydrogenase, periplasmatic (EC 1.6.1.1), no gene assigned.

Squalene and cholesterol synthesis
- Isopentenyl diphosphate ⇌ Dimethylallyl diphosphate in the cytoplasm. Isopentenyl-Diphosphate D-Isomerase (EC 5.3.3.2), encoded by AB182_RS03875.

Oxidative phosphorylation
- Water + Diphosphate → proton + 2 hydrogenphosphate in the cytoplasm. Inorganic Diphosphatase (EC 3.6.1.1), encoded by AB182_RS22570.

Lipoate metabolism
- ATP + Lipoate ⇌ lipoyl-AMP(1-) + Diphosphate in the cytoplasm. RE1944 (EC 2.3.1.65), encoded by AB182_RS21795 or AB182_RS21800.

Selenoamino acid metabolism
- ATP + Water + Selenide → AMP + hydrogenphosphate + Selenophosphate in the cytoplasm. Selenophosphate Synthase (EC 2.7.9.3), encoded by AB182_RS09990.